Organism: Hordeum vulgare
Source: MapMan bin assignment (PLAZA 5.0)

Genes assigned to this bin (1):
- Horvu_MOREX_2H01G623200

MapMan bin: Solute transport > primary active transport > V-type ATPase complex > peripheral V1 subcomplex > subunit G
Identifier: 24.1.1.2.7
Parent bin: Solute transport > primary active transport > V-type ATPase complex > peripheral V1 subcomplex
